Dimethylallyl diphosphate biosynthesis in Paracoccus chinensis

Class: Isoprenoid biosynthesis. Proteins placed by automatic annotation (unreviewed entries).

Sub-pathway: dimethylallyl diphosphate from (2E)-4-hydroxy-3-methylbutenyl diphosphate
Step 1 of 1: 4-hydroxy-3-methylbut-2-enyl diphosphate reductase (EC 1.17.7.4). Genes: ispH (SAMN04487971_10843, A0A1G9IL98)
  isopentenyl diphosphate + 2 oxidized [2Fe-2S]-[ferredoxin] + H2O = (2E)-4-hydroxy-3-methylbut-2-enyl diphosphate + 2 reduced [2Fe-2S]-[ferredoxin] + 2 H(+) [RHEA:24488]
  dimethylallyl diphosphate + 2 oxidized [2Fe-2S]-[ferredoxin] + H2O = (2E)-4-hydroxy-3-methylbut-2-enyl diphosphate + 2 reduced [2Fe-2S]-[ferredoxin] + 2 H(+) [RHEA:24825]
